Organism: Miscanthus lutarioriparius. Proteins placed by automatic annotation (unreviewed entries).

Sub-pathway: chorismate from D-erythrose 4-phosphate and phosphoenolpyruvate
Step 1 of 7: 3-deoxy-7-phosphoheptulonate synthase (EC 2.5.1.54). Genes: NCGR_LOCUS2517 (A0A811MBS5), NCGR_LOCUS2001 (A0A811MDD9), NCGR_LOCUS7888 (A0A811MMD9), NCGR_LOCUS7375 (A0A811MRT9), NCGR_LOCUS11193 (A0A811N2Y1), NCGR_LOCUS15500 (A0A811NCJ9), NCGR_LOCUS47770 (A0A811QYV3), NCGR_LOCUS47762 (A0A811R2E3), NCGR_LOCUS67285 (A0A811SQ36)
  D-erythrose 4-phosphate + phosphoenolpyruvate + H2O = 7-phospho-2-dehydro-3-deoxy-D-arabino-heptonate + phosphate [RHEA:14717]
Step 5 of 7: shikimate kinase (EC 2.7.1.71). Genes: NCGR_LOCUS27881 (A0A811PKA0), NCGR_LOCUS33313 (A0A811PT49), NCGR_LOCUS42800 (A0A811QNR7), NCGR_LOCUS42806 (A0A811QTC3), NCGR_LOCUS45440 (A0A811QZS4), NCGR_LOCUS61254 (A0A811S9C4), NCGR_LOCUS63851 (A0A811SEP7), NCGR_LOCUS63856 (A0A811SGS7)
  shikimate + ATP = 3-phosphoshikimate + ADP + H(+) [RHEA:13121]
Step 6 of 7: 3-phosphoshikimate 1-carboxyvinyltransferase (EC 2.5.1.19). Genes: NCGR_LOCUS61946 (A0A811SBB3), NCGR_LOCUS64521 (A0A811SG77), NCGR_LOCUS67480 (A0A811SS62)
  3-phosphoshikimate + phosphoenolpyruvate = 5-O-(1-carboxyvinyl)-3-phosphoshikimate + phosphate [RHEA:21256]
Step 7 of 7: chorismate synthase (EC 4.2.3.5). Genes: NCGR_LOCUS1179 (A0A811MCL4), NCGR_LOCUS6547 (A0A811MIP5), NCGR_LOCUS66123 (A0A811SLB0)
  5-O-(1-carboxyvinyl)-3-phosphoshikimate = chorismate + phosphate [RHEA:21020]

Not placed at a step:
Other members. Genes: NCGR_LOCUS21450 (A0A811P3B4), NCGR_LOCUS25663 (A0A811PFU5), NCGR_LOCUS50963 (A0A811RBR9), NCGR_LOCUS50926 (A0A811RC62), NCGR_LOCUS50927 (A0A811RC89), NCGR_LOCUS50962 (A0A811RCD8), NCGR_LOCUS53228 (A0A811RHT7), NCGR_LOCUS53227 (A0A811RIT0)

Pathway: chorismate biosynthesis (metabolic intermediate biosynthesis) in Miscanthus lutarioriparius.
